UMP biosynthesis via de novo pathway in Marinobacter salinexigens

Class: Pyrimidine metabolism. Proteins placed by automatic annotation (unreviewed entries).

Sub-pathway: (S)-dihydroorotate from bicarbonate
Step 1 of 3: carbamoyl-phosphate synthase (glutamine-hydrolyzing) (EC 6.3.5.5); glutaminase (EC 3.5.1.2). Genes: carA (FWJ25_01240, A0A5B0VN30)
  hydrogencarbonate + L-glutamine + 2 ATP + H2O = carbamoyl phosphate + L-glutamate + 2 ADP + phosphate + 2 H(+) [RHEA:18633]
  L-glutamine + H2O = L-glutamate + NH4(+) [RHEA:15889]
Step 1 of 3: carbamoyl-phosphate synthase (glutamine-hydrolyzing) (EC 6.3.5.5); carbamoyl-phosphate synthase (ammonia) (EC 6.3.4.16). Genes: carB (FWJ25_01245, A0A5B0VPL6)
  hydrogencarbonate + L-glutamine + 2 ATP + H2O = carbamoyl phosphate + L-glutamate + 2 ADP + phosphate + 2 H(+) [RHEA:18633]
  hydrogencarbonate + NH4(+) + 2 ATP = carbamoyl phosphate + 2 ADP + phosphate + 2 H(+) [RHEA:18029]
Step 2 of 3: aspartate carbamoyltransferase (EC 2.1.3.2). Genes: pyrB (FWJ25_13045, A0A5B0VEH3)
  carbamoyl phosphate + L-aspartate = N-carbamoyl-L-aspartate + phosphate + H(+) [RHEA:20013]
Step 3 of 3: dihydroorotase (EC 3.5.2.3). Genes: pyrC (FWJ25_17365, A0A5B0VAF3)
  (S)-dihydroorotate + H2O = N-carbamoyl-L-aspartate + H(+) [RHEA:24296]

Sub-pathway: orotate from (S)-dihydroorotate (quinone route)
Step 1 of 1: dihydroorotate dehydrogenase (quinone) (EC 1.3.5.2). Genes: pyrD (FWJ25_10300, A0A5B0VI51)
  (S)-dihydroorotate + a quinone = orotate + a quinol [RHEA:30187]

Sub-pathway: UMP from orotate
Step 1 of 2: orotate phosphoribosyltransferase (EC 2.4.2.10). Genes: pyrE (FWJ25_14730, A0A5B0VD73)
  orotidine 5'-phosphate + diphosphate = orotate + 5-phospho-alpha-D-ribose 1-diphosphate [RHEA:10380]
Step 2 of 2: orotidine-5'-phosphate decarboxylase (EC 4.1.1.23). Genes: pyrF (FWJ25_10265, A0A5B0VIP8)
  orotidine 5'-phosphate + H(+) = UMP + CO2 [RHEA:11596]
